A KEGG organism pathway
Organism: Candidatus Nitrohelix vancouverensis (Prokaryotes > Bacteria > Nitrospinota > Nitrohelix)
Derived from the reference map by orthology, which does not show that the pathway is active here.
Only part of this genome's gene assignments is listed here.

Reactions:
2,4-Diamino-6-nitrotoluene <=> 2,4-Diamino-6-hydroxylaminotoluene (R08034, EC 1.2.7.1). Catalysed by pyruvate ferredoxin oxidoreductase alpha subunit: G3M78_05825, G3M78_08855; pyruvate ferredoxin oxidoreductase beta subunit: G3M78_05830, G3M78_08850; pyruvate ferredoxin oxidoreductase delta subunit: G3M78_05840; pyruvate ferredoxin oxidoreductase gamma subunit: G3M78_05835, G3M78_08845.

This pathway is Nitrotoluene degradation - Candidatus Nitrohelix vancouverensis.
KEGG pathway nva00633
Class: Metabolism > Xenobiotics biodegradation and metabolism
